A KEGG organism pathway
Organism: Eptesicus fuscus (big brown bat) (Eukaryotes > Animals > Mammals > Chiroptera)
Derived from the reference map by orthology, which does not show that the pathway is active here.

Interactions and regulation (reference wiring, genes placed by orthology)
  The complex of ATRIP + ATR phosphorylates FANCM, FANCA, FANCG and FANCI.
  FANCM binds FAAP24 and CENPS/CENPX.
  FAAP24 binds TELO2.
  TELO2 activates ATR.
  ATR phosphorylates BRCA1.
  The complex of USP1 + WDR48 inhibits FANCL.
  The complex of FANCM + FANCG + FANCL + FAAP100 + FANCA + FANCB + UBE2T + CENPS/CENPX + FANCC + FAAP24 + HES1 + FANCE + FANCF ubiquitinates FANCI and FANCD2.
  FANCD2 activates BRCA2 and FAN1.
  BRCA2 activates RAD51.
  FAN1 activates the complex of MLH1 + PMS2.
  The complex of BLM + RMI1 + RMI2 + TOP3B/TOP3A binds FANCM and RPA1 group (RPA1, RPA2, RPA3, RPA4).
  BRIP1 binds the complex of PALB2 + BRCA2.
  BRIP1 activates the complex of MLH1 + PMS2.
  The complex of PALB2 + BRCA2 activates RAD51C.

Genes
  REV3L (103301993): DNA polymerase zeta catalytic subunit [K02350; EC 2.7.7.7]
  TOP3B (103286998): DNA topoisomerase 3-beta-1 [K03165; EC 5.6.2.1]
  TOP3A (103299395): DNA topoisomerase 3-alpha isoform X1 [K03165; EC 5.6.2.1]
  POLH (103296632): DNA polymerase eta isoform X1 [K03509; EC 2.7.7.7]
  POLI (103292174): DNA polymerase iota isoform X4 [K03510; EC 2.7.7.7]
  POLK (103305339): DNA polymerase kappa [K03511; EC 2.7.7.7]
  REV1 (103299664): DNA repair protein REV1 [K03515; EC 2.7.7.-]
  RAD51 (103287317): DNA repair protein RAD51 homolog 1 isoform X1 [K04482]
  HES1 (103295178): transcription factor HES-1 [K06054]
  ATR (103301572): serine/threonine-protein kinase ATR [K06640; EC 2.7.11.1]
  RPA1 (103291772): replication factor A1 [K07466]
  MLH1 (103297407): DNA mismatch repair protein MLH1 [K08734]
  BRCA2 (103301241): breast cancer type 2 susceptibility protein [K08775]
  MUS81 (103290976): crossover junction endonuclease MUS81 [K08991; EC 3.1.22.-]
  SLX4 (103286160): structure-specific endonuclease subunit SLX4 (BTB/POZ domain-containing protein 12) [K10484]
  BRCA1 (103293060): breast cancer type 1 susceptibility protein isoform X1 [K10605; EC 2.3.2.27]
  FANCL (103305384): E3 ubiquitin-protein ligase FANCL isoform X1 [K10606; EC 2.3.2.27]
  RPA2 (103291886): replication factor A2 [K10739]
  RPA3 (103292504): replication factor A3 [K10740]
  RPA4 (103296774): replication factor A4 [K10741]
  ERCC4 (103286101): DNA excision repair protein ERCC-4 [K10848; EC 3.1.-.-]
  ERCC1 (103301385): DNA excision repair protein ERCC-1 [K10849]
  PMS2 (103299178): DNA mismatch repair protein PMS2 [K10858]
  RAD51C (103291797): RAD51-like protein 2 [K10870]
  EME2 (103290587): crossover junction endonuclease EME2 [K10883]
  FANCA (103284851): fanconi anemia group A protein [K10888]
  FANCB (103298199): fanconi anemia group B protein [K10889]
  FANCC (103297912): fanconi anemia group C protein [K10890]
  FANCD2 (103299494): fanconi anemia group D2 protein [K10891]
  FANCE (103295584): fanconi anemia group E protein [K10892]
  FANCF (103292785): fanconi anemia group F protein [K10893]
  FANCG (103286452): fanconi anemia group G protein [K10894]
  FANCI (103302777): fanconi anemia group I protein [K10895]
  FANCM (103304100): fanconi anemia group M protein [K10896]
  PALB2 (103296302): partner and localizer of BRCA2 [K10897]
  FAAP24 (103284470): fanconi anemia-associated protein [K10898]
  BLM (103303006): recQ-like DNA helicase BLM isoform X1 [K10901; EC 5.6.2.4]
  ATRIP (103299011): ATR interacting protein [K10905]
  RMI1 (103286501): RecQ-mediated genome instability protein 1 [K10990]
  FAAP100 (103298233): fanconi anemia core complex 100 kDa subunit [K10993]
  TELO2 (103290476): telomere length regulation protein TEL2 homolog isoform X2 [K11137]
  CENPS (103295315): centromere protein S isoform X2 [K11511]
  USP1 (103284079): ubiquitin carboxyl-terminal hydrolase 1 isoform X1 [K11832; EC 3.4.19.12]
  UBE2T (103302946): ubiquitin-conjugating enzyme E2 T [K13960; EC 2.3.2.23]
  SLX1A (103296341): structure-specific endonuclease subunit SLX1 [K15078; EC 3.6.1.-]
  CENPX (103298340): centromere protein X [K15360]
  WDR48 (103298063): WD repeat-containing protein 48 [K15361]
  BRIP1 (103293260): LOW QUALITY PROTEIN: Fanconi anemia group J protein [K15362; EC 5.6.2.3]
  FAN1 (103303123): fanconi-associated nuclease 1 [K15363; EC 3.1.21.-, 3.1.4.1]
  RMI2 (103286291): RecQ-mediated genome instability protein 2 [K15365]
  POLN (103294572): DNA polymerase nu [K16618; EC 2.7.7.7]

This pathway is Fanconi anemia pathway - Eptesicus fuscus (big brown bat).
KEGG pathway efus03460
Class: Genetic Information Processing > Replication and repair

The Fanconi anemia pathway is required for the efficient repair of damaged DNA, especially interstrand cross-links (ICLs). DNA ICL is directly recognized by FANCM and associated proteins, that recruit the FA core complex. The FA core complex monoubiquitinates FANCD2 and FANCI. The monoubiquitinated FANCD2/FANCI becomes an active form and interacts with a series of DNA repair proteins and facilitates downstream repair pathways. Fanconi anemia is caused by mutations in one of at least 13 FA genes and is characterized by congenital growth abnormalities, bone marrow failure and cancer predisposition.
